Organism: Halopseudomonas salegens. Proteins placed by automatic annotation (unreviewed entries).

Sub-pathway: dUMP from dCTP (dUTP route)
Step 1 of 2: dCTP deaminase (EC 3.5.4.13). Genes: dcd (SAMN05216210_1814, A0A1H2FUL5)
  dCTP + H2O + H(+) = dUTP + NH4(+) [RHEA:22680]
Step 2 of 2: dUTP diphosphatase (EC 3.6.1.23). Genes: dut (SAMN05216210_3319, A0A1H2HUV4)
  dUTP + H2O = dUMP + diphosphate + H(+) [RHEA:10248]

Pathway: dUMP biosynthesis (pyrimidine metabolism) in Halopseudomonas salegens.
